7-cyano-7-deazaguanine biosynthesis in Erwinia piriflorinigrans CFBP 5888

Class: Purine metabolism. Proteins placed by automatic annotation (unreviewed entries).

Member: 6-carboxytetrahydropterin synthase (EC 4.1.2.50). Genes: ygcM (EPIR_0822, V5Z5H8)
  7,8-dihydroneopterin 3'-triphosphate + H2O = 6-carboxy-5,6,7,8-tetrahydropterin + triphosphate + acetaldehyde + 2 H(+) [RHEA:27966]
Member: 7-carboxy-7-deazaguanine synthase (EC 4.3.99.3). Genes: ygcF (EPIR_0815, V5Z587)
  6-carboxy-5,6,7,8-tetrahydropterin + H(+) = 7-carboxy-7-carbaguanine + NH4(+) [RHEA:27974]
Member: 7-cyano-7-deazaguanine synthase (EC 6.3.4.20). Genes: ybaX (EPIR_1061, V5Z516)
  7-carboxy-7-carbaguanine + NH4(+) + 2 ATP = 7-cyano-7-carbaguanine + 2 AMP + 2 diphosphate + 2 H(+) [RHEA:27982]
